A KEGG organism pathway
Organism: Microbacterium elymi (Prokaryotes > Bacteria > Actinomycetota > Microbacterium)
Genes are placed on KEGG's reference pathway by orthology. The organism may not use every step.
Only part of this genome's gene assignments is listed here.

[Reaction sequence 1]
1) 3-Methyl-2-oxobutanoic acid + Acetyl-CoA => alpha-Isopropylmalate. alpha-Isopropylmalate + CoA <=> Acetyl-CoA + 3-Methyl-2-oxobutanoic acid + H2O (R01213, EC 2.3.3.13). Catalysed by 2-isopropylmalate synthase: leuA (L2X98_15210).
2) alpha-Isopropylmalate <=> (2R,3S)-3-Isopropylmalate. alpha-Isopropylmalate <=> 2-Isopropylmaleate + H2O (R03968, EC 4.2.1.33). Catalysed by 3-isopropylmalate/(R)-2-methylmalate dehydratase small subunit: leuD (L2X98_13100). Then: (2R,3S)-3-Isopropylmalate <=> 2-Isopropylmaleate + H2O (R04001, EC 4.2.1.33). Catalysed by 3-isopropylmalate/(R)-2-methylmalate dehydratase small subunit: leuD.
3) (2R,3S)-3-Isopropylmalate => 4-Methyl-2-oxopentanoate. (2R,3S)-3-Isopropylmalate + NAD+ <=> (2S)-2-Isopropyl-3-oxosuccinate + NADH + H+ (R04426, EC 1.1.1.85). Catalysed by 3-isopropylmalate dehydrogenase: L2X98_29050. Then: 4-Methyl-2-oxopentanoate + CO2 <=> (2S)-2-Isopropyl-3-oxosuccinate (R01652). Non-enzymatic.

[Further reactions]
* Pyruvate => (S)-2-Acetolactate. (S)-2-Acetolactate + CO2 <=> 2 Pyruvate (R00226, EC 2.2.1.6). Catalysed by acetolactate synthase I/II/III large subunit: L2X98_12835, L2X98_30120; acetolactate synthase I/III small subunit: ilvN (L2X98_12840).
* (R)-2,3-Dihydroxy-3-methylbutanoate => 3-Methyl-2-oxobutanoic acid. (R)-2,3-Dihydroxy-3-methylbutanoate <=> 3-Methyl-2-oxobutanoic acid + H2O (R04441, EC 4.2.1.9). Catalysed by dihydroxy-acid dehydratase: L2X98_24715.
* 2-Oxobutanoate => (S)-2-Aceto-2-hydroxybutanoate. Pyruvate + 2-Oxobutanoate <=> (S)-2-Aceto-2-hydroxybutanoate + CO2 (R08648, EC 2.2.1.6). Catalysed by acetolactate synthase I/II/III large subunit: L2X98_12835, L2X98_30120; acetolactate synthase I/III small subunit: ilvN.
* (R)-2,3-Dihydroxy-3-methylpentanoate => (S)-3-Methyl-2-oxopentanoic acid. (R)-2,3-Dihydroxy-3-methylpentanoate <=> (S)-3-Methyl-2-oxopentanoic acid + H2O (R05070, EC 4.2.1.9). Catalysed by dihydroxy-acid dehydratase: L2X98_24715.
* (R)-2-Methylmalate => 2-Methylmaleate. (R)-2-Methylmalate <=> 2-Methylmaleate + H2O (R03896, EC 4.2.1.35). Catalysed by 3-isopropylmalate/(R)-2-methylmalate dehydratase small subunit: leuD.
* 2-Methylmaleate => D-erythro-3-Methylmalate. 2-Methylmaleate + H2O <=> D-erythro-3-Methylmalate (R03898, EC 4.2.1.35). Catalysed by 3-isopropylmalate/(R)-2-methylmalate dehydratase small subunit: leuD.
* D-erythro-3-Methylmalate => 2-Oxobutanoate. 2-Oxobutanoate + CO2 + NADH + H+ <=> D-erythro-3-Methylmalate + NAD+ (R00994, EC 1.1.1.85). Catalysed by 3-isopropylmalate dehydrogenase: L2X98_29050.
* 3-Methyl-2-oxobutanoic acid <=> L-Valine. L-Valine + Pyruvate <=> 3-Methyl-2-oxobutanoic acid + L-Alanine (R01215, EC 2.6.1.66). Catalysed by alanine-synthesizing transaminase: L2X98_20900.
* 3-Methyl-2-oxobutanoic acid => L-Valine. L-Valine + H2O + NAD+ <=> 3-Methyl-2-oxobutanoic acid + Ammonia + NADH + H+ (R01434, EC 1.4.1.9). Catalysed by leucine dehydrogenase: L2X98_20440.
* (S)-3-Methyl-2-oxopentanoic acid => L-Isoleucine. L-Isoleucine + NAD+ + H2O <=> (S)-3-Methyl-2-oxopentanoic acid + Ammonia + NADH + H+ (R02196, EC 1.4.1.9). Catalysed by leucine dehydrogenase: L2X98_20440.
* L-Leucine <=> 4-Methyl-2-oxopentanoate. L-Leucine + H2O + NAD+ <=> 4-Methyl-2-oxopentanoate + Ammonia + NADH + H+ (R01088, EC 1.4.1.9). Catalysed by leucine dehydrogenase: L2X98_20440.

The pathway described above: Valine, leucine and isoleucine biosynthesis - Microbacterium elymi
KEGG pathway mely00290
Class: Metabolism > Amino acid metabolism
